Isopentenyl diphosphate biosynthesis via DXP pathway in Aeromicrobium marinum DSM 15272

Class: Isoprenoid biosynthesis. Proteins placed by automatic annotation (unreviewed entries).

Sub-pathway: isopentenyl diphosphate from 1-deoxy-D-xylulose 5-phosphate
Step 1 of 6: 1-deoxy-D-xylulose-5-phosphate reductoisomerase (EC 1.1.1.267). Genes: dxr (HMPREF0063_12384, E2SD72)
  2-C-methyl-D-erythritol 4-phosphate + NADP(+) = 1-deoxy-D-xylulose 5-phosphate + NADPH + H(+) [RHEA:13717]
Step 2 of 6: 2-C-methyl-D-erythritol 4-phosphate cytidylyltransferase (EC 2.7.7.60). Genes: ispD (HMPREF0063_11272, E2SB63)
  2-C-methyl-D-erythritol 4-phosphate + CTP + H(+) = 4-CDP-2-C-methyl-D-erythritol + diphosphate [RHEA:13429]
Step 3 of 6: 4-(cytidine 5'-diphospho)-2-C-methyl-D-erythritol kinase (EC 2.7.1.148). Genes: ispE (HMPREF0063_11428, E2SBL9)
  4-CDP-2-C-methyl-D-erythritol + ATP = 4-CDP-2-C-methyl-D-erythritol 2-phosphate + ADP + H(+) [RHEA:18437]
Step 4 of 6: 2-C-methyl-D-erythritol 2,4-cyclodiphosphate synthase (EC 4.6.1.12). Genes: ispF (HMPREF0063_10021, E2S7L4)
  4-CDP-2-C-methyl-D-erythritol 2-phosphate = 2-C-methyl-D-erythritol 2,4-cyclic diphosphate + CMP [RHEA:23864]
Step 5 of 6: (E)-4-hydroxy-3-methylbut-2-enyl-diphosphate synthase (flavodoxin) (EC 1.17.7.3). Genes: ispG (HMPREF0063_12386, E2SD74)
  (2E)-4-hydroxy-3-methylbut-2-enyl diphosphate + oxidized [flavodoxin] + H2O + 2 H(+) = 2-C-methyl-D-erythritol 2,4-cyclic diphosphate + reduced [flavodoxin] [RHEA:43604]
Step 6 of 6: 4-hydroxy-3-methylbut-2-enyl diphosphate reductase (EC 1.17.7.4). Genes: ispH (HMPREF0063_11962, E2SE26)
  isopentenyl diphosphate + 2 oxidized [2Fe-2S]-[ferredoxin] + H2O = (2E)-4-hydroxy-3-methylbut-2-enyl diphosphate + 2 reduced [2Fe-2S]-[ferredoxin] + 2 H(+) [RHEA:24488]
  dimethylallyl diphosphate + 2 oxidized [2Fe-2S]-[ferredoxin] + H2O = (2E)-4-hydroxy-3-methylbut-2-enyl diphosphate + 2 reduced [2Fe-2S]-[ferredoxin] + 2 H(+) [RHEA:24825]
